# Protein homeostasis > protein quality control > mitochondrial Hsp70 chaperone system > chaperone (mtHsc70)

Organism: Solanum lycopersicum
Source: MapMan bin assignment (MapMan store resource 539)

Genes assigned to this bin (2):
- LOC101244620 (heat shock 70 kDa protein, mitochondrial)
- LOC101267273 (heat shock 70 kDa protein, mitochondrial)

Identifier: 19.1.3.1
Parent bin: Protein homeostasis > protein quality control > mitochondrial Hsp70 chaperone system
